Succinyl-CoA degradation in Pteropus vampyrus

Class: Ketone metabolism. Proteins placed by automatic annotation (unreviewed entries).

Sub-pathway: acetoacetyl-CoA from succinyl-CoA
Step 1 of 1: 3-oxoacid CoA-transferase (EC 2.8.3.5). Genes: OXCT1 (A0A6P3R6G2)
  a 3-oxo acid + succinyl-CoA = a 3-oxoacyl-CoA + succinate [RHEA:24564]
  acetoacetate + succinyl-CoA = acetoacetyl-CoA + succinate [RHEA:25480]
